A KEGG organism pathway
Organism: Granulosicoccus antarcticus (Prokaryotes > Bacteria > other Gammaproteobacteria > Granulosicoccus)
Derived from the reference map by orthology, which does not show that the pathway is active here.

Reaction sequence 1:
Step 1: Sulfate <=> Adenylyl sulfate. ATP + Sulfate <=> Diphosphate + Adenylyl sulfate (R00529, EC 2.7.7.4). Catalysed by bifunctional enzyme CysN/CysC: cysNC (IMCC3135_10255); sulfate adenylyltransferase subunit 2: cysD (IMCC3135_10260).
Step 2: Adenylyl sulfate => 3'-Phosphoadenylyl sulfate. ATP + Adenylyl sulfate <=> ADP + 3'-Phosphoadenylyl sulfate (R00509, EC 2.7.1.25). Catalysed by bifunctional enzyme CysN/CysC: cysNC.
Step 3: 3'-Phosphoadenylyl sulfate => Sulfite. Thioredoxin + 3'-Phosphoadenylyl sulfate <=> Thioredoxin disulfide + Sulfite + Adenosine 3',5'-bisphosphate (R02021, EC 1.8.4.8). Catalysed by phosphoadenosine phosphosulfate reductase: cysH (IMCC3135_20220).
Step 4: Sulfite <=> Hydrogen sulfide. Hydrogen sulfide + 3 NADP+ + 3 H2O <=> Sulfite + 3 NADPH + 3 H+ (R00858, EC 1.8.1.2). Catalysed by sulfite reductase (NADPH) flavoprotein alpha-component: cysJ (IMCC3135_28920).

Reaction sequence 2:
Step 1: L-Serine => O-Acetyl-L-serine. L-Serine + Acetyl-CoA <=> O-Acetyl-L-serine + CoA (R00586, EC 2.3.1.30). Catalysed by serine O-acetyltransferase: cysE (IMCC3135_25640).
Step 2: O-Acetyl-L-serine + Hydrogen sulfide => L-Cysteine. O-Acetyl-L-serine + Hydrogen sulfide <=> L-Cysteine + Acetate (R00897, EC 2.5.1.47). Catalysed by cysteine synthase: dcsD (IMCC3135_14470).

Reaction sequence 3 (genes listed for only part of it):
Step 1: S,S-Dimethyl-beta-propiothetin => 3-(Methylthio)propanoate. S,S-Dimethyl-beta-propiothetin + Tetrahydrofolate <=> 3-(Methylthio)propanoate + 5-Methyltetrahydrofolate (R10333, EC 2.1.1.269). Catalysed by dimethylsulfoniopropionate demethylase: dmdA (IMCC3135_15030).
Step 2: 3-(Methylthio)propanoate => 3-(Methylthio)propanoyl-CoA. Reaction R10820. No gene is listed for this step.
Step 3: 3-(Methylthio)propanoyl-CoA => 3-(Methylthio)acryloyl-CoA. 3-(Methylthio)propanoyl-CoA + Acceptor <=> 3-(Methylthio)acryloyl-CoA + Reduced acceptor (R11130, EC 1.3.99.41). Catalysed by 3-(methylsulfanyl)propanoyl-CoA dehydrogenase: dmdC_1 (IMCC3135_27230), dmdC_2 (IMCC3135_31975).
Step 4: 3-(Methylthio)acryloyl-CoA => Methanethiol + Acetaldehyde. Reaction R10936. No gene is listed for this step.

Further reactions:
  Thiosulfate => Sulfate. Thiosulfate + 5 H2O + 8 Ferricytochrome c <=> 2 Sulfate + 8 Ferrocytochrome c + 10 H+ (R10151). Catalysed by L-cysteine S-thiosulfotransferase: soxA_2 (IMCC3135_13770); S-sulfosulfanyl-L-cysteine sulfohydrolase: mggB (IMCC3135_13775); sulfane dehydrogenase subunit SoxC: IMCC3135_19365.
  3'-Phosphoadenylyl sulfate => Adenylyl sulfate. 3'-Phosphoadenylyl sulfate + H2O <=> Adenylyl sulfate + Orthophosphate (R00508, EC 3.1.3.7). Catalysed by 3'(2'), 5'-bisphosphate nucleotidase: cysQ (IMCC3135_33005).
  O-Succinyl-L-homoserine + Hydrogen sulfide => Succinate + L-Homocysteine. O-Succinyl-L-homoserine + Hydrogen sulfide <=> L-Homocysteine + Succinate (R01288, EC 2.5.1.48, 2.5.1.-). Catalysed by cystathionine gamma-synthase: mgl_1 (IMCC3135_10450), metC_2 (IMCC3135_28230); O-succinylhomoserine sulfhydrylase: metZ (IMCC3135_26340).
  Hydrogen sulfide => Polysulfide. n Hydrogen sulfide + n Quinone <=> Polysulfide + n Hydroquinone (R10152, EC 1.8.5.4). Catalysed by sulfide:quinone oxidoreductase: blh_2 (IMCC3135_15160).
  Sulfite => Sulfate. Sulfite + Quinone + H2O <=> Sulfate + Hydroquinone (R11487, EC 1.8.5.6). Catalysed by sulfite dehydrogenase (quinone) subunit SoeA: ttrA (IMCC3135_05370); sulfite dehydrogenase (quinone) subunit SoeB: ttrB (IMCC3135_05375).
  Thiosulfate => Sulfite. Thiosulfate + Cyanide ion <=> Sulfite + Thiocyanate (R01931, EC 2.8.1.1). Catalysed by thiosulfate/3-mercaptopyruvate sulfurtransferase: rhdA_1 (IMCC3135_03390), sseA (IMCC3135_12890), rhdA_2 (IMCC3135_21960); thiosulfate sulfurtransferase: glpE_2 (IMCC3135_22230).
  L-Homoserine => O-Succinyl-L-homoserine. Succinyl-CoA + L-Homoserine <=> CoA + O-Succinyl-L-homoserine (R01777, EC 2.3.1.46). Catalysed by homoserine O-succinyltransferase/O-acetyltransferase: metA (IMCC3135_04925).

Other genes on the map:
  tauB (IMCC3135_18325): Taurine import ATP-binding protein TauB [K10831; EC 7.6.2.7]
  tauA (IMCC3135_18320): Taurine-binding periplasmic protein [K15551]
  ssuC_4 (IMCC3135_18330): Putative aliphatic sulfonates transport permease protein SsuC [K15552]

Name of this pathway: Sulfur metabolism - Granulosicoccus antarcticus
KEGG pathway gai00920
Class: Metabolism > Energy metabolism

Sulfur is an essential element for life and the metabolism of organic sulfur compounds plays an important role in the global sulfur cycle. Sulfur occurs in various oxidation states ranging from +6 in sulfate to -2 in sulfide (H2S). Sulfate reduction can occur in both an energy consuming assimilatory pathway and an energy producing dissimilatory pathway. The assimilatory pathway, which is found in a wide range of organisms, produces reduced sulfur compounds for the biosynthesis of S-containing amino acids and does not lead to direct excretion of sulfide. In the dissimilatory pathway, which is restricted to obligatory anaerobic bacterial and archaeal lineages, sulfate (or sulfur) is the terminal electron acceptor of the respiratory chain producing large quantities of inorganic sulfide. Both pathways start from the activation of sulfate by reaction with ATP to form adenylyl sulfate (APS). In the assimilatory pathway APS is converted to 3'-phosphoadenylyl sulfate (PAPS) and then reduced to sulfite, and sulfite is further reduced to sulfide by the assimilatory sulfite reductase. In the dissimilatory pathway APS is directly reduced to sulfite, and sulfite is further reduced to sulfide by the dissimilatory sulfite reductase. The capacity for oxidation of sulfur is quite widespread among bacteria and archaea, comprising phototrophs and chemolithoautotrophs. The SOX (sulfur-oxidation) system is a well-known sulfur oxidation pathway and is found in both photosynthetic and non-photosynthetic sulfur-oxidizing bacteria. Green sulfur bacteria and purple sulfur bacteria carry out anoxygenic photosynthesis with reduced sulfur compounds such as sulfide and elemental sulfur, as well as thiosulfate (in some species with the SOX system), as the electron donor for photoautotrophic growth. In some chemolithoautotrophic sulfur oxidizers (such as Thiobacillus denitrificans), it has been suggested that dissimilatory sulfur reduction enzymes operate in the reverse direction, forming a sulfur oxidation pathway from sulfite to APS and then to sulfate.

Modules complete in this genome:
  Cysteine biosynthesis, serine => cysteine (M00021)
  Assimilatory sulfate reduction, sulfate => H2S (M00176)
  Sulfur oxidation, SOX system, thiosulfate => sulfate (M00595)
